Coenzyme A biosynthesis in Arachidicoccus ginsenosidivorans

Class: Cofactor biosynthesis. Proteins placed by automatic annotation (unreviewed entries).

Sub-pathway: CoA from (R)-pantothenate
Step 1 of 5: pantothenate kinase (EC 2.7.1.33). Genes: coaX (FSB73_04590, A0A5B8VJ74)
  (R)-pantothenate + ATP = (R)-4'-phosphopantothenate + ADP + H(+) [RHEA:16373]
Step 4 of 5: pantetheine-phosphate adenylyltransferase (EC 2.7.7.3). Genes: coaD (FSB73_15220, A0A5B8VRC4)
  (R)-4'-phosphopantetheine + ATP + H(+) = 3'-dephospho-CoA + diphosphate [RHEA:19801]
Step 5 of 5: dephospho-CoA kinase (EC 2.7.1.24). Genes: coaE (FSB73_18780, A0A5B8VR81)
  3'-dephospho-CoA + ATP = ADP + CoA + H(+) [RHEA:18245]
